DNA replication in Kalanchoe fedtschenkoi

Class: Genetic information processing. Proteins placed by automatic annotation (unreviewed entries).

Member: ribonucleoside-diphosphate reductase (EC 1.17.4.1). Genes: Kaladp0026s0117.v1.1 (A0A7N0T9S6), Kaladp0043s0219.v1.1 (A0A7N0TSV9)
  a 2'-deoxyribonucleoside 5'-diphosphate + [thioredoxin]-disulfide + H2O = a ribonucleoside 5'-diphosphate + [thioredoxin]-dithiol [RHEA:23252]
